A KEGG organism pathway
Organism: Thunnus thynnus (Atlantic bluefin tuna) (Eukaryotes > Animals > Fishes > other Teleostei)
Projected from a reference pathway through KEGG orthologs, so not all of it need apply to this organism.

Interactions and regulation (reference wiring, genes placed by orthology)
- Key: -> activation, -| inhibition, => induced expression, =| repressed expression, --- binding, -+- dissociation, ..> indirect effect, -/- lost interaction, ... state change.
- tgfbr1b/137193257 [TGFBR2]/137198714 [TGFBR2] phosphorylates smad2 group (smad2, smad3a, smad3b, 137192092 [SMAD2])
- the complex of sh3kbp1 + sh3gl2a group (sh3gl2a, sh3gl1b, sh3gl3a, sh3glb1a, sh3glb2b, 137174522 [SH3GL], 137183572 [SH3GL], 137194051 [SH3GL], 137191250 [SH3GLB2]) + cbl group (cbl, cblb, cblc, 137195990 [CBL]) --- egfra group (egfra, pdgfra, fgfr2, fgfr3, fgfr4, igf1ra, igf1rb, 137173427 [EGFR])
- the complex of epn2 group (epn2, epn3a, epn3b, epn1a) + eps15/137188373 [EPS15]/137194441 [EPS15] --- egfra group
- the complex of clta group (clta, cltb, cltca, cltcl1, 137185857 [CLTC]) + ap2a1 group (ap2a1, ap2b1, ap2s1, 137187627 [AP2A], 137186601 [AP2M1], 137194020 [AP2M1]) --- ehd2b/137185919 [EHD2]
- cblb group (cbl, cblb, cblc, nedd4a, nedd4l, mdm2, traf6, rnf41, itcha, smurf2, smurf1, 137195990 [CBL], 137184077 [ITCH], 137175580 [SMURF], 137173639 [WWP1]) ubiquitinates egfra group
- the complex of ldlrap1a group (ldlrap1a, ldlrap1b, si:dkey-71h2.2, si:dkey-19b23.8) + dab2 --- ldlra/ldlrb
- The complex of grk1a group (grk1a, grk7b, grk7a, grk1b, grk3, grk5, grk4, grk5l, grk6, 137192862 [GRK1_7]) + 137174807 [ARRB]/137196127 [ARRB] phosphorylates 137192474 [CXCR4]
- src/137181210 [SRC] phosphorylates cav1 group (cav1, cav4a, cav2, cav4b, cav3, 137180811 [CAV2])
- ehd3 --- 137184701 [RBSN]
- 137184701 [RBSN] --- rab4a; ehd1a
- rab4a --- rufy2/rufy1
- ehd1a --- rab11fip5b group (rab11fip5b, rab11fip1a, rab11fip5a, 137196725 [RAB11FIP1_2_5])
- rab11fip5b group --- rab11al group (rab11al, rab11a, 137188027 [RAB11B], 137188037 [RAB11B], 137194007 [RAB11B])
- vps45 --- 137184701 [RBSN]
- chmp5b/chmp5a --- vps4a/vps4b/137188113 [VPS4]
- vps4a/vps4b/137188113 [VPS4] --- vta1
- chmp7 --- chmp4c/137180995 [CHMP4A_B]/137184248 [CHMP4A_B]
- chmp4c/137180995 [CHMP4A_B]/137184248 [CHMP4A_B] --- pdcd6ip
- chmp1a/137189071 [CHMP1]/137195392 [CHMP1] --- the complex of vps4a/vps4b/137188113 [VPS4] + vta1; chmp2a/chmp2ba
- hgs --- stam2/stam
- mvb12ba/mvb12bb --- pdcd6ip

Genes
- pip5k1ba (137170936): (RefSeq) phosphatidylinositol-4-phosphate 5-kinase, type I, beta a isoform X1 [K00889; EC 2.7.1.68]
- pip5k1ca (137188025): (RefSeq) phosphatidylinositol 4-phosphate 5-kinase type-1 gamma isoform X1 [K00889; EC 2.7.1.68]
- 137191426: phosphatidylinositol 4-phosphate 5-kinase type-1 alpha-like isoform X1 [K00889; EC 2.7.1.68]
- 137194039: phosphatidylinositol 4-phosphate 5-kinase type-1 gamma-like isoform X1 [K00889; EC 2.7.1.68]
- pip5k1bb (137195784): (RefSeq) phosphatidylinositol 4-phosphate 5-kinase type-1 beta isoform X1 [K00889; EC 2.7.1.68]
- 137198775: phosphatidylinositol 4-phosphate 5-kinase type-1 alpha-like isoform X1 [K00889; EC 2.7.1.68]
- grk1a (137180975): rhodopsin kinase [K00909; EC 2.7.11.14]
- grk7b (137185939): rhodopsin kinase [K00909; EC 2.7.11.14]
- 137192862: rhodopsin kinase [K00909; EC 2.7.11.14]
- grk7a (137193929): rhodopsin kinase [K00909; EC 2.7.11.14]
- grk1b (137195472): rhodopsin kinase [K00909; EC 2.7.11.14]
- grk3 (137170257): beta-adrenergic-receptor kinase [K00910; EC 2.7.11.15]
- pld1b (137173011): (RefSeq) phospholipase D1 [K01115; EC 3.1.4.4]
- pld2 (137195453): (RefSeq) phospholipase D2 [K01115; EC 3.1.4.4]
- pld1a (137199454): (RefSeq) phospholipase D1a [K01115; EC 3.1.4.4]
- dnm1a (137170362): (RefSeq) dynamin-1a isoform X1 [K01528; EC 3.6.5.5]
- 137171212: dynamin-1-like isoform X1 [K01528; EC 3.6.5.5]
- dnm3a (137188080): (RefSeq) dynamin 3a isoform X1 [K01528; EC 3.6.5.5]
- dnm3b (137193822): (RefSeq) dynamin-3 [K01528; EC 3.6.5.5]
- 137182813: GTPase HRas [K02833]
- traf6 (137171040): (RefSeq) TNF receptor-associated factor 6 [K03175; EC 2.3.2.27]
- 137167927: heat shock 70 kDa protein 1 [K03283]
- hspa1b (137184400): (RefSeq) heat shock 70 kDa protein-like [K03283]
- hspa8b (137186233): (RefSeq) heat shock protein family A (Hsp70) member 8b [K03283]
- hsc70 (137191616): (RefSeq) heat shock cognate 71 kDa protein [K03283]
- 137195142: heat shock cognate 71 kDa protein [K03283]
- 137200945: heat shock 70 kDa protein 1-like [K03283]
- 137192474: C-X-C chemokine receptor type 4-like [K04189]
- 137194605: partitioning defective 3 homolog isoform X1 [K04237]
- 137173427: epidermal growth factor receptor [K04361; EC 2.7.10.1]
- egfra (137194347): epidermal growth factor receptor [K04361; EC 2.7.10.1]
- pdgfra (137188140): platelet-derived growth factor receptor alpha [K04363; EC 2.7.10.1]
- 137193257: TGF-beta receptor type-2-like [K04388; EC 2.7.11.30]
- 137198714: TGF-beta receptor type-2-like isoform X1 [K04388; EC 2.7.11.30]
- cdc42 (137182079): (RefSeq) cell division control protein 42 homolog isoform X1 [K04393]
- 137184836: cell division control protein 42 homolog isoform X1 [K04393]
- cdc42l (137191231): (RefSeq) cell division cycle 42, like [K04393]
- 137198316: cell division control protein 42 homolog [K04393]
- 137174807: arrestin red cell-like [K04439]
- 137196127: arrestin red cell isoform X1 [K04439]
- smad2 (137170268): mothers against decapentaplegic homolog 2 [K04500]
- 137192092: mothers against decapentaplegic homolog 2 [K04500]
- rhoca (137181203): (RefSeq) ras homolog family member Ca [K04513]
- 137181513: transforming protein RhoA-like [K04513]
- rhoaa (137183971): (RefSeq) rho-related GTP-binding protein RhoA-A [K04513]
- rhoab (137184197): (RefSeq) rho-related GTP-binding protein RhoA-B [K04513]
- 137184526: rho-related GTP-binding protein RhoA-D [K04513]
- 137184572: rho-related GTP-binding protein RhoA-C-like [K04513]
- clta (137176166): (RefSeq) clathrin light chain A isoform X1 [K04644]
- cltb (137189180): (RefSeq) clathrin light chain B isoform X1 [K04645]
- 137185857: clathrin heavy chain 1-like isoform X1 [K04646]
- cltca (137195245): (RefSeq) clathrin, heavy chain a (Hc) isoform X1 [K04646]
- cltcl1 (137199948): (RefSeq) clathrin heavy chain 1 isoform X1 [K04646]
- tgfbr1b (137172994): TGF-beta receptor type-1 [K04674; EC 2.7.11.30]
- smurf2 (137168450): (RefSeq) E3 ubiquitin-protein ligase SMURF2 isoform X1 [K04678; EC 2.3.2.26]
- smurf1 (137168543): (RefSeq) E3 ubiquitin-protein ligase SMURF1 isoform X1 [K04678; EC 2.3.2.26]
- 137175580: E3 ubiquitin-protein ligase SMURF2-like isoform X1 [K04678; EC 2.3.2.26]
- zfyve16 (137170453): MAD, mothers against decapentaplegic interacting protein [K04679]
- zfyve9b (137187901): MAD, mothers against decapentaplegic interacting protein [K04679]
- zfyve9a (137194499): MAD, mothers against decapentaplegic interacting protein [K04679]
- stam2 (137193163): (RefSeq) signal transducing adapter molecule 2 [K04705]
- stam (137194401): (RefSeq) signal transducing adapter molecule 1 [K04705]
- cbl (137186064): (RefSeq) E3 ubiquitin-protein ligase CBL [K04707; EC 2.3.2.27]
- 137195990: E3 ubiquitin-protein ligase CBL-like isoform X1 [K04707; EC 2.3.2.27]
- igf1ra (137182993): insulin-like growth factor 1 receptor [K05087; EC 2.7.10.1]
- igf1rb (137186661): insulin-like growth factor 1 receptor [K05087; EC 2.7.10.1]
- fgfr2 (137196768): fibroblast growth factor receptor 2 [K05093; EC 2.7.10.1]
- fgfr3 (137199419): fibroblast growth factor receptor 3 [K05094; EC 2.7.10.1]
- fgfr4 (137195915): fibroblast growth factor receptor 4 [K05095; EC 2.7.10.1]
- itcha (137181226): (RefSeq) itchy E3 ubiquitin protein ligase a isoform X1 [K05632; EC 2.3.2.26]
- 137184077: E3 ubiquitin-protein ligase Itchy-like [K05632; EC 2.3.2.26]
- 137173639: NEDD4-like E3 ubiquitin-protein ligase WWP1 [K05633; EC 2.3.2.26]
- 137181210: proto-oncogene tyrosine-protein kinase Src-like isoform X1 [K05704; EC 2.7.10.2]
- src (137185010): (RefSeq) proto-oncogene tyrosine-protein kinase Src isoform X1 [K05704; EC 2.7.10.2]
- git1 (137185791): (RefSeq) ARF GTPase-activating protein GIT1 isoform X1 [K05737]
- arpc5b (137187519): (RefSeq) actin-related protein 2\/3 complex subunit 5b [K05754]
- 137193603: actin-related protein 2\/3 complex subunit 5-like [K05754]
- arpc4 (137181617): (RefSeq) actin-related protein 2\/3 complex subunit 4 [K05755]
- 137181964: actin-related protein 2\/3 complex subunit 4 [K05755]
- arpc3 (137171330): (RefSeq) actin-related protein 2\/3 complex subunit 3 [K05756]
- 137180011: actin-related protein 2\/3 complex subunit 1B-B-like [K05757]
- 137180012: actin-related protein 2\/3 complex subunit 1A [K05757]
- zgc:86896 (137200774): (RefSeq) actin-related protein 2\/3 complex subunit 1A-A [K05757]
- arpc2 (137176917): (RefSeq) actin-related protein 2\/3 complex subunit 2 [K05758]
- prkci (137194426): atypical protein kinase C iota type [K06069; EC 2.7.11.13]
- pard6a (137182452): partitioning defective protein 6 [K06093]
- pard6b (137184019): partitioning defective protein 6 [K06093]
- pard6gb (137198869): partitioning defective protein 6 [K06093]
- cav1 (137183508): (RefSeq) caveolin-1 [K06278]
- 137193808: transferrin receptor protein 1-like [K06503]
- igf2r (137169797): insulin-like growth factor 2 receptor [K06564]
- mdm2 (137176098): (RefSeq) E3 ubiquitin-protein ligase Mdm2 [K06643; EC 2.3.2.27]
- 137198250: MHC class I antigen [K06751]
- rab35b (137191758): (RefSeq) ras-related protein Rab-35b isoform X1 [K07876]
- si:dkey-16l2.16 (137201252): (RefSeq) ras-related protein Rab-35 [K07876]
- rab4a (137184407): (RefSeq) ras-related protein Rab-4A [K07879]
- rab5ab (137190930): (RefSeq) RAB5A, member RAS oncogene family, b [K07887]
- 137199033: ras-related protein Rab-5A [K07887]
- rab5b (137193035): (RefSeq) ras-related protein Rab-5B [K07888]
- rab5c (137168592): (RefSeq) ras-related protein Rab-5C [K07889]
- 137172006: ras-related protein Rab-5C-like [K07889]
- rab22a (137181216): (RefSeq) ras-related protein Rab-22A [K07891]
- rab31 (137194480): (RefSeq) ras-related protein Rab-31 [K07891]
- 137181618: ras-related protein rab7-like [K07897; EC 3.6.5.2]
- 137181951: ras-related protein rab7 [K07897; EC 3.6.5.2]
- 137187833: ras-related protein Rab-8A [K07901]
- 137194448: ras-related protein Rab-8A-like [K07901]
- rab10 (137168891): (RefSeq) ras-related protein Rab-10 [K07903]
- rab11al (137190975): (RefSeq) RAB11a, member RAS oncogene family, like [K07904]
- rab11a (137191294): (RefSeq) ras-related protein Rab-11A [K07904]
- 137188027: ras-related protein Rab-11B-like [K07905]
- 137188037: ras-related protein Rab-11B-like [K07905]
- 137194007: ras-related protein Rab-11B [K07905]
- arf2b (137171609): (RefSeq) ADP-ribosylation factor 2b [K07937]
- arf1 (137194319): (RefSeq) ADP-ribosylation factor 1 [K07937]
- 137181641: ADP-ribosylation factor 3 [K07938]
- arf3a (137184489): (RefSeq) ADP-ribosylation factor 3a [K07938]
- 137176240: ADP-ribosylation factor 4 [K07939]
- 137181035: ADP-ribosylation factor 4-like [K07939]
- 137182927: ADP-ribosylation factor 4-like [K07939]
- arf6a (137169512): (RefSeq) ADP-ribosylation factor 6a [K07941]
- arf6b (137199532): (RefSeq) ADP-ribosylation factor 6b [K07941]
- grk5 (137171141): G protein-coupled receptor kinase [K08291; EC 2.7.11.16]
- grk4 (137179450): G protein-coupled receptor kinase [K08291; EC 2.7.11.16]
- grk5l (137193953): G protein-coupled receptor kinase [K08291; EC 2.7.11.16]
- grk6 (137196081): G protein-coupled receptor kinase [K08291; EC 2.7.11.16]
- dnajc6 (137187502): (RefSeq) auxilin isoform X1 [K09526]
- capza1a (137181204): (RefSeq) F-actin-capping protein subunit alpha-1a [K10364]
- 137183515: F-actin-capping protein subunit alpha-2 [K10364]
- capza1b (137184590): (RefSeq) F-actin-capping protein subunit alpha-1b [K10364]
- capzb (137181543): (RefSeq) F-actin-capping protein subunit beta isoform X1 [K10365]
- 137173060: kinesin-1 heavy chain-like [K10396; EC 5.6.1.3]
- 137176752: kinesin heavy chain-like [K10396; EC 5.6.1.3]
- kif5ab (137181280): (RefSeq) kinesin heavy chain [K10396; EC 5.6.1.3]
- kif5aa (137184263): (RefSeq) kinesin family member 5Aa isoform X1 [K10396; EC 5.6.1.3]
- 137192225: kinesin heavy chain-like isoform X1 [K10396; EC 5.6.1.3]
- 137194588: kinesin-1 heavy chain [K10396; EC 5.6.1.3]
- nedd4a (137183200): (RefSeq) E3 ubiquitin-protein ligase NEDD4 isoform X1 [K10591; EC 2.3.2.26]
- 137174522: endophilin-A1-like isoform X1 [K11247]
- sh3gl2a (137179858): (RefSeq) SH3 domain containing GRB2 like 2a, endophilin A1 isoform X1 [K11247]
- 137183572: endophilin-A3-like [K11247]
- sh3gl1b (137187918): (RefSeq) SH3-domain GRB2-like 1b isoform X1 [K11247]
- sh3gl3a (137188071): (RefSeq) endophilin-A3a isoform X1 [K11247]
- 137194051: endophilin-A2-like isoform X1 [K11247]
- sh3glb1a (137173540): (RefSeq) endophilin-B1a [K11248]
- 137187627: AP-2 complex subunit alpha-2 isoform X1 [K11824]
- ap2a1 (137201156): (RefSeq) AP-2 complex subunit alpha-1 isoform X1 [K11824]
- ap2b1 (137195986): (RefSeq) AP-2 complex subunit beta isoform X1 [K11825]
- 137186601: AP-2 complex subunit mu-B-like [K11826]
- 137194020: AP-2 complex subunit mu-A-like [K11826]
- ap2s1 (137186113): (RefSeq) AP-2 complex subunit sigma [K11827]
- usp8 (137179929): (RefSeq) ubiquitin carboxyl-terminal hydrolase 8 isoform X1 [K11839; EC 3.4.19.12]
- 137169030: STAM-binding protein-like A [K11866; EC 3.4.19.12]
- rnf41 (137184930): (RefSeq) E3 ubiquitin-protein ligase NRDP1 [K11981; EC 2.3.2.27]
- hgs (137167871): (RefSeq) hepatocyte growth factor-regulated tyrosine kinase substrate isoform X1 [K12182]
- tsg101a (137182810): (RefSeq) tumor susceptibility 101a [K12183]
- vps28 (137199003): (RefSeq) vacuolar protein sorting-associated protein 28 homolog [K12184]
- vps37a (137176049): (RefSeq) vacuolar protein sorting-associated protein 37A isoform X1 [K12185]
- vps37c (137179660): (RefSeq) vacuolar protein sorting-associated protein 37C [K12185]
- vps37ba (137191639): (RefSeq) VPS37B subunit of ESCRT-I a [K12185]
- vps37d (137196032): (RefSeq) vacuolar protein sorting-associated protein 37D [K12185]
- mvb12ba (137170452): (RefSeq) multivesicular body subunit 12Ba [K12186]
- mvb12bb (137193616): (RefSeq) multivesicular body subunit 12Bb isoform X1 [K12186]
- snf8 (137171828): (RefSeq) vacuolar-sorting protein SNF8 [K12188]
- vps25 (137172672): (RefSeq) vacuolar protein-sorting-associated protein 25 [K12189]
- vps36 (137195639): (RefSeq) vacuolar protein-sorting-associated protein 36 isoform X1 [K12190]
- chmp2a (137171829): (RefSeq) charged multivesicular body protein 2a [K12191]
- chmp2ba (137192517): (RefSeq) charged multivesicular body protein 2Ba [K12192]
- chmp3 (137200422): (RefSeq) charged multivesicular body protein 3 [K12193]
- 137180995: charged multivesicular body protein 4b-like [K12194]
- 137184248: charged multivesicular body protein 4b [K12194]
- 137168143: charged multivesicular body protein 6-like [K12195]
- chmp6b (137171920): (RefSeq) charged multivesicular body protein 6 [K12195]
- vps4a (137182640): (RefSeq) vacuolar protein sorting-associated protein 4A [K12196]
- 137188113: vacuolar protein sorting-associated protein 4B-like [K12196]
- vps4b (137194233): (RefSeq) vacuolar protein sorting-associated protein 4B isoform X1 [K12196]
- chmp1a (137182644): (RefSeq) charged multivesicular body protein 1a [K12197]
- 137189071: charged multivesicular body protein 1b-like [K12197]
- 137195392: charged multivesicular body protein 1b [K12197]
- chmp5b (137173105): (RefSeq) charged multivesicular body protein 5 [K12198]
- chmp5a (137194389): (RefSeq) charged multivesicular body protein 5 [K12198]
- vta1 (137169336): (RefSeq) vacuolar protein sorting-associated protein VTA1 homolog isoform X1 [K12199]
- pdcd6ip (137199056): (RefSeq) programmed cell death 6-interacting protein isoform X1 [K12200]
- 137185919: EH domain-containing protein 2-like [K12469]
- ehd2b (137186405): (RefSeq) EH domain-containing protein 2b isoform X1 [K12469]
- sh3kbp1 (137173583): (RefSeq) SH3 domain-containing kinase-binding protein 1 isoform X1 [K12470]
- epn2 (137167844): (RefSeq) epsin-2 isoform X1 [K12471]
- epn3a (137168677): (RefSeq) epsin-3 isoform X1 [K12471]
- epn3b (137176958): (RefSeq) epsin-3 [K12471]
- epn1a (137191290): (RefSeq) epsin-1 isoform X1 [K12471]
- eps15 (137187815): (RefSeq) epidermal growth factor receptor substrate 15 isoform X1 [K12472]
- 137188373: epidermal growth factor receptor substrate 15-like 1 isoform X1 [K12472]
- 137194441: epidermal growth factor receptor substrate 15-like 1 isoform X1 [K12472]
- ldlra (137167933): (RefSeq) low density lipoprotein receptor a [K12473]
- ldlrb (137174146): (RefSeq) low-density lipoprotein receptor [K12473]
- si:dkey-71h2.2 (137169171): (RefSeq) low density lipoprotein receptor adapter protein 1 isoform X1 [K12474]
- si:dkey-19b23.8 (137174175): (RefSeq) low density lipoprotein receptor adapter protein 1 [K12474]
- ldlrap1a (137197949): (RefSeq) low density lipoprotein receptor adapter protein 1a [K12474]
- ldlrap1b (137199256): (RefSeq) low density lipoprotein receptor adapter protein 1b isoform X1 [K12474]
- dab2 (137170554): (RefSeq) disabled homolog 2 isoform X1 [K12475]
- ehd3 (137169032): (RefSeq) EH domain-containing protein 3 [K12476]
- ehd4 (137199216): (RefSeq) EH domain-containing protein 4 [K12477]
- eea1 (137182858): (RefSeq) early endosome antigen 1 isoform X1 [K12478]
- vps45 (137198903): (RefSeq) vacuolar protein sorting-associated protein 45 [K12479]
- rabep1 (137196036): (RefSeq) rab GTPase-binding effector protein 1 isoform X1 [K12480]
- 137184701: rabenosyn-5 [K12481]
- rufy2 (137184282): (RefSeq) RUN and FYVE domain-containing protein 2 isoform X1 [K12482]
- rufy1 (137189174): (RefSeq) RUN and FYVE domain-containing protein 1 [K12482]
- ehd1a (137189534): (RefSeq) EH domain-containing protein 1a [K12483]
- rab11fip5b (137189721): (RefSeq) rab11 family-interacting protein 1 [K12484]
- rab11fip1a (137194521): (RefSeq) rab11 family-interacting protein 1 isoform X1 [K12484]
- 137196725: rab11 family-interacting protein 2 [K12484]
- rab11fip5a (137199225): (RefSeq) serine-rich adhesin for platelets [K12484]
- rab11fip4a (137168037): (RefSeq) rab11 family-interacting protein 4A isoform X1 [K12485]
- rab11fip3 (137172704): (RefSeq) rab11 family-interacting protein 3 isoform X1 [K12485]
- rab11fip4b (137174476): (RefSeq) rab11 family-interacting protein 4B isoform X1 [K12485]
- 137178014: stromal membrane-associated protein 1-like [K12486]
- 137196635: stromal membrane-associated protein 1-like isoform X1 [K12486]
- smap2 (137197858): (RefSeq) stromal membrane-associated protein 2 [K12486]
- git2b (137171259): (RefSeq) ARF GTPase-activating protein GIT2b isoform X1 [K12487]
- git2a (137196702): (RefSeq) ARF GTPase-activating protein GIT2a isoform X1 [K12487]
- asap2b (137169769): (RefSeq) arf-GAP with SH3 domain, ANK repeat and PH domain-containing protein 2b isoform X1 [K12488]
- asap1b (137172896): (RefSeq) arf-GAP with SH3 domain, ANK repeat and PH domain-containing protein 1 isoform X1 [K12488]
- unm_sa1614 (137181093): (RefSeq) arf-GAP with SH3 domain, ANK repeat and PH domain-containing protein 1 isoform X1 [K12488]
- asap1a (137194886): (RefSeq) LOW QUALITY PROTEIN: arf-GAP with SH3 domain, ANK repeat and PH domain-containing protein 1a [K12488]
- asap3 (137199227): (RefSeq) arf-GAP with SH3 domain, ANK repeat and PH domain-containing protein 3 [K12488]
- asap2a (137200385): (RefSeq) arf-GAP with SH3 domain, ANK repeat and PH domain-containing protein 2a isoform X1 [K12488]
- acap1 (137175221): (RefSeq) arf-GAP with coiled-coil, ANK repeat and PH domain-containing protein 1 [K12489]
- acap3b (137181805): (RefSeq) arf-GAP with coiled-coil, ANK repeat and PH domain-containing protein 3b isoform X1 [K12489]
- acap3a (137184978): (RefSeq) arf-GAP with coiled-coil, ANK repeat and PH domain-containing protein 3 isoform X1 [K12489]
- zgc:162872 (137186568): (RefSeq) BAR_ACAPs and ArfGap_ACAP domain-containing protein [K12489]
- 137187687: arf-GAP with coiled-coil, ANK repeat and PH domain-containing protein 2-like isoform X1 [K12489]
- arap3 (137188660): (RefSeq) arf-GAP with Rho-GAP domain, ANK repeat and PH domain-containing protein 3 [K12490]
- agap1 (137177385): (RefSeq) arf-GAP with GTPase, ANK repeat and PH domain-containing protein 1 isoform X1 [K12491]
- agap3 (137194302): (RefSeq) arf-GAP with GTPase, ANK repeat and PH domain-containing protein 3 isoform X1 [K12491]
- arfgap1 (137181755): (RefSeq) ADP-ribosylation factor GTPase-activating protein 1 isoform X1 [K12492]
- arfgap3 (137175831): (RefSeq) ADP-ribosylation factor GTPase-activating protein 3 isoform X1 [K12493]
- arfgap2 (137189904): (RefSeq) ADP-ribosylation factor GTPase-activating protein 2 isoform X1 [K12493]
- 137171587: uncharacterized protein isoform X1 [K12494]
- psd2 (137189023): (RefSeq) PH and SEC7 domain-containing protein 2 isoform X1 [K12494]
- iqsec3a (137176030): (RefSeq) IQ motif and SEC7 domain-containing protein 3 isoform X1 [K12495]
- iqsec1b (137182109): (RefSeq) IQ motif and SEC7 domain-containing protein 1 isoform X1 [K12495]
- iqsec3b (137182981): (RefSeq) IQ motif and SEC7 domain-containing protein 3 isoform X1 [K12495]
- 137184728: IQ motif and SEC7 domain-containing protein 1-like isoform X1 [K12495]
- iqsec2b (137184863): (RefSeq) IQ motif and SEC7 domain-containing protein 1 isoform X1 [K12495]
- 137185223: IQ motif and SEC7 domain-containing protein 1-like [K12495]
- bin1b (137176772): (RefSeq) myc box-dependent-interacting protein 1b isoform X1 [K12562]
- bin1a (137192555): myc box-dependent-interacting protein 1 isoform X1 [K12562]
- 137180811: caveolin-2-like [K12958]
- cav4a (137181426): (RefSeq) caveolin-2 [K12958]
- cav2 (137183506): (RefSeq) caveolin-2 [K12958]
- cav4b (137184074): (RefSeq) caveolin-2 [K12958]
- cav3 (137181590): (RefSeq) caveolin-3 [K12959]
- nedd4l (137171168): (RefSeq) E3 ubiquitin-protein ligase NEDD4-like isoform X1 [K13305; EC 2.3.2.26]
- folr (137186722): folate receptor [K13649]
- 137170504: phosphatidylinositol-4-phosphate 5-kinase-like protein 1 [K13712; EC 2.7.1.68]
- pip5kl1 (137170818): phosphatidylinositol-4-phosphate 5-kinase-like protein 1 [K13712; EC 2.7.1.68]
- chmp7 (137193176): (RefSeq) charged multivesicular body protein 7 [K15053]
- zgc:101810 (137174764): (RefSeq) actin-related protein 2 isoform X1 [K17260]
- 137180308: actin-related protein 2-A [K17260]
- 137197374: actin-related protein 2-A-like isoform X1 [K17260]
- 137181711: arf-GAP with GTPase, ANK repeat and PH domain-containing protein 1-like [K17848]
- agap2 (137185057): (RefSeq) arf-GAP with GTPase, ANK repeat and PH domain-containing protein 2 isoform X1 [K17848]
- snx2 (137169859): (RefSeq) sorting nexin-2 isoform X1 [K17917]
- 137174662: sorting nexin-1-like isoform X1 [K17917]
- snx1a (137183395): (RefSeq) sorting nexin-1a [K17917]
- snx3 (137169934): (RefSeq) sorting nexin-3 [K17918]
- snx12 (137195814): (RefSeq) sorting nexin-12 isoform X1 [K17918]
- 137175915: sorting nexin-4-like isoform X1 [K17919]
- 137192557: sorting nexin-4-like [K17919]
- si:dkey-28n18.9 (137181692): (RefSeq) sorting nexin-5 [K17920]
- snx5 (137196838): (RefSeq) sorting nexin-5 [K17920]
- snx6 (137199267): (RefSeq) sorting nexin-6 isoform X1 [K17920]
- 137185956: arf-GAP with Rho-GAP domain, ANK repeat and PH domain-containing protein 1-like isoform X1 [K18439]
- arap2 (137174052): (RefSeq) arf-GAP with Rho-GAP domain, ANK repeat and PH domain-containing protein 2 [K18440]
- 137167850: cytohesin-2-like [K18441]
- 137168509: cytohesin-1 isoform X1 [K18441]
- 137171813: cytohesin-3-like isoform X1 [K18441]
- 137172482: cytohesin-1-like isoform X1 [K18441]
- cyth4b (137180146): (RefSeq) cytohesin 4b isoform X1 [K18441]
- cyth2 (137191336): (RefSeq) cytohesin-2 [K18441]
- cyth3b (137201046): (RefSeq) cytohesin-3 isoform X1 [K18441]
- arfgef1 (137173644): (RefSeq) brefeldin A-inhibited guanine nucleotide-exchange protein 1 isoform X1 [K18442]
- arfgef2 (137184013): (RefSeq) brefeldin A-inhibited guanine nucleotide-exchange protein 2 [K18442]
- gbf1 (137196593): (RefSeq) Golgi-specific brefeldin A-resistance guanine nucleotide exchange factor 1 isoform X1 [K18443]
- wash1 (137182980): (RefSeq) WASH complex subunit 1 isoform X1 [K18461]
- washc2c (137197041): (RefSeq) WASH complex subunit 2 isoform X1 [K18462]
- washc3 (137176073): (RefSeq) WASH complex subunit 3 [K18463]
- washc5 (137191785): (RefSeq) WASH complex subunit 5 [K18464]
- washc4 (137182769): (RefSeq) WASH complex subunit 4 isoform X1 [K18465]
- vps26a (137184169): (RefSeq) vacuolar protein sorting-associated protein 26A isoform X1 [K18466]
- 137186239: vacuolar protein sorting-associated protein 26B-like [K18466]
- vps26bl (137195159): (RefSeq) vacuolar protein sorting-associated protein 26B-like [K18466]
- vps29 (137200433): (RefSeq) vacuolar protein sorting-associated protein 29 [K18467]
- vps35 (137188641): (RefSeq) vacuolar protein sorting-associated protein 35 [K18468]
- actr3b (137173345): (RefSeq) actin-related protein 3B isoform X1 [K18584]
- 137176870: actin-related protein 3 [K18584]
- 137192323: actin-related protein 3-like [K18584]
- prkcz (137183954): atypical protein kinase C zeta type [K18952; EC 2.7.11.13]
- spartb (137186333): spartin [K19366]
- sparta (137195683): spartin [K19366]
- spg21 (137187694): maspardin [K19367]
- zfyve27 (137177056): protrudin [K19368]
- wipf2a (137180218): (RefSeq) WAS\/WASL-interacting protein family member 2 isoform X1 [K19475]
- wipf1b (137197356): (RefSeq) WAS\/WASL-interacting protein family member 1 [K19475]
- wipf3 (137197828): (RefSeq) WAS\/WASL-interacting protein family member 3 [K19475]
- wipf2b (137201136): (RefSeq) WAS\/WASL-interacting protein family member 2b isoform X1 [K19475]
- ist1 (137181456): vacuolar protein sorting-associated protein IST1 [K19476]
- sh3glb2b (137170661): (RefSeq) endophilin-B2b isoform X1 [K21269]
- 137191250: endophilin-B2-like [K21269]
- cblb (137195122): (RefSeq) E3 ubiquitin-protein ligase CBL-B [K22517; EC 2.3.2.27]
- cblc (137191142): (RefSeq) E3 ubiquitin-protein ligase CBL-C isoform X1 [K22518; EC 2.3.2.27]
- dnm2a (137168051): (RefSeq) dynamin-3 isoform X1 [K23484; EC 3.6.5.5]
- 137176661: dynamin-2-like isoform X1 [K23484; EC 3.6.5.5]
- smad3a (137179572): mothers against decapentaplegic homolog 3 [K23605]
- smad3b (137183106): mothers against decapentaplegic homolog 3 [K23605]
- waslb (137176150): (RefSeq) WASP like actin nucleation promoting factor b isoform X1 [K23612]
- wasla (137183678): (RefSeq) WASP like actin nucleation promoting factor a isoform X1 [K23612]
- chmp4c (137172943): (RefSeq) charged multivesicular body protein 4c [K24782]

This pathway is Endocytosis - Thunnus thynnus (Atlantic bluefin tuna).
KEGG pathway tty04144
Class: Cellular Processes > Transport and catabolism
